# Carbapenem biosynthesis - Metarhizium robertsii
KEGG pathway maj00332
Organism: Metarhizium robertsii (Eukaryotes > Fungi > Ascomycetes > Sordariomycetes)
The steps and any description are KEGG's general ones. This genome's genes are matched to them by orthology.
Class: Metabolism > Biosynthesis of other secondary metabolites

[Reactions]
L-Glutamate => L-Glutamyl 5-phosphate. ATP + L-Glutamate <=> ADP + L-Glutamyl 5-phosphate (R00239, EC 2.7.2.11). Catalysed by glutamate 5-kinase: MAA_05827.
L-Glutamyl 5-phosphate => L-Glutamate 5-semialdehyde. L-Glutamate 5-semialdehyde + Orthophosphate + NADP+ <=> L-Glutamyl 5-phosphate + NADPH + H+ (R03313, EC 1.2.1.41). Catalysed by glutamate-5-semialdehyde dehydrogenase: MAA_02995.
